glycolysis IV (plant cytosol) in Chlorella ohadii
Subsystem of Chlorella Ohadii GEM (fayazsoleymani/c_ohadii_GEM), a genome-scale metabolic model of Chlorella ohadii. It holds 10 reactions and 15 genes.
The model file names no subsystems; reactions are grouped by the subsystem or pathway that their identifiers have in BiGG, VMH, KEGG or MetaCyc, so a group may be only a fragment of its pathway.

reaction | equation | compartment | EC | gene rule | PMID
ADDALT-RXN: deoxyadenosine deaminase | H2O [cytoplasm] + H+ [cytoplasm] + 2'-deoxyadenosine [cytoplasm] + 5.45536e-05 prot_KAI7840714.1 [0] → ammonium [cytoplasm] + 2'-deoxyinosine [cytoplasm] | several | 3.5.4.4 | KAI7843495.1 | -
SHIKIMATE-KINASE-RXN: shikimate kinase | ATP + shikimate → ADP + H+ + shikimate 3-phosphate | mitochondrion | 2.7.1.71 | KAI7842376.1 | -
RXN-17858: N-terminal L-methionine Nalpha-acetyltransferase | acetyl-CoA + L-methionyl-L-tyrosinyl-Protein → CoA + N-Ac-L-methionyl-L-tyrosinyl-Protein + H+ | cytoplasm | 2.3.1.258, 2.3.1.256 | KAI7838932.1 | -
RXN-9944: ferredoxin-thioredoxin reductase | 2 Reduced-ferredoxins + 2 H+ + Ox-Thioredoxin → 2 Oxidized-ferredoxins + Red-Thioredoxin | thylakoidPlastid | 1.8.7.2 | KAI7841905.1 | -
UDPREDUCT-RXN: UDP reductase | Red-Thioredoxin + UDP → dUDP + Ox-Thioredoxin + H2O | cytoplasm | 1.17.4.1 | KAI7841796.1 or KAI7846233.1 or KAI7846232.1 or KAI7836306.1 | -
GLYC3PDEHYDROGBIOSYN-RXN: glycerol-3-phosphate dehydrogenase_mitochondrion | H+ + NADH-P-OR-NOP + glycerone phosphate → NAD-P-OR-NOP + sn-glycerol 3-phosphate | mitochondrion | 1.1.1.94 | KAI7838019.1 or KAI7837256.1 | -
RXN-15910: alpha-glucosidase_endoplasmicReticulum | H2O + MALTOSE → 2 Glucopyranose | endoplasmicReticulum | 3.2.1.20 | KAI7835549.1 or KAI7837976.1 or KAI7842556.1 | -
dRXN_TRIOSEPISOMERIZATION-RXN_CYTOPLASM: triosephosphate isomerase;D-glyceraldehyde-3-phosphate aldose-ketose-isomerase;triose phosphate isomerase;triose-phosphate isomerase_cytoplasm | D-glyceraldehyde 3-phosphate → glycerone phosphate | cytoplasm | - | KAI7844482.1 or KAI7844483.1 | -
tRXN_HISTIDINOL_ch_mi | histidinol [chloroplast] → histidinol [mitochondrion] | several | - | - | -
tRXN_Pi_ex_mi | phosphate [extracellular] → phosphate [mitochondrion] | several | - | - | -

Genes: KAI7843495.1, KAI7842376.1, KAI7838932.1, KAI7841905.1, KAI7841796.1, KAI7846233.1, KAI7846232.1, KAI7836306.1, KAI7838019.1, KAI7837256.1, KAI7835549.1, KAI7837976.1, KAI7842556.1, KAI7844482.1, KAI7844483.1